Ppil4
Organism: Rattus norvegicus (translated from human by orthology)
Evidence: text mining, prediction, high-throughput screens or automatic expansion of pathway diagrams; not curated as such by hand
Identifier: D4AEG3

Text-mined or predicted regulation:
- E2f4 regulates transcription of Ppil4 [HTRIdb, PAZAR, DoRothEA confidence D; PMID 17531812]
- Transcription factors without a cited paper, each regulates transcription of Ppil4: A0A8I5ZMQ8 [HOCOMOCO, JASPAR, PAZAR, DoRothEA confidence C]; Atf3 [ENCODE-proximal]; Elk1, Lef1, Satb1 [ReMap, DoRothEA confidence D]; Ets1, Zfp263 [PAZAR, DoRothEA confidence D]; Foxp1 [ARACNe-GTEx, PAZAR, DoRothEA confidence D]